Organism: Oryza brachyantha
Source: PlantRegMap (part 1 of 3)
Method: promoter scan with the factor's binding motif, no further support

Genes with the motif in their promoter (6670):
B12, COQ5, EPlOBRG00000000056, EPlOBRG00000000061, EPlOBRG00000000066, EPlOBRG00000000067, EPlOBRG00000000069, EPlOBRG00000000070, EPlOBRG00000000075, EPlOBRG00000000112, EPlOBRG00000000127, EPlOBRG00000000198, EPlOBRG00000000208, EPlOBRG00000000257, EPlOBRG00000000334, EPlOBRG00000000371, EPlOBRG00000000378, EPlOBRG00000000405, EPlOBRG00000000448, EPlOBRG00000000457, EPlOBRG00000000471, EPlOBRG00000000474, EPlOBRG00000000481, EPlOBRG00000000494, EPlOBRG00000000519,
EPlOBRG00000000528, EPlOBRG00000000625, EPlOBRG00000000743, EPlOBRG00000000852, EPlOBRG00000000866, EPlOBRG00000000923, EPlOBRG00000000977, EPlOBRG00000000978, EPlOBRG00000000991, EPlOBRG00000001010, EPlOBRG00000001011, EPlOBRG00000001019, EPlOBRG00000001023, EPlOBRG00000001032, EPlOBRG00000001036, EPlOBRG00000001041, EPlOBRG00000001043, EPlOBRG00000001086, EPlOBRG00000001092, EPlOBRG00000001194, EPlOBRG00000001203, EPlOBRG00000001204, EPlOBRG00000001207, EPlOBRG00000001208, EPlOBRG00000001209,
EPlOBRG00000001225, EPlOBRG00000001227, EPlOBRG00000001237, EPlOBRG00000001242, EPlOBRG00000001247, EPlOBRG00000001249, EPlOBRG00000001252, EPlOBRG00000001256, EPlOBRG00000001257, EPlOBRG00000001260, EPlOBRG00000001266, EPlOBRG00000001269, EPlOBRG00000001274, EPlOBRG00000001279, EPlOBRG00000001288, EPlOBRG00000001296, EPlOBRG00000001354, EPlOBRG00000001372, EPlOBRG00000001399, EPlOBRG00000001410, EPlOBRG00000001411, EPlOBRG00000001417, EPlOBRG00000001419, EPlOBRG00000001430, EPlOBRG00000001438,
EPlOBRG00000001460, EPlOBRG00000001470, EPlOBRG00000001471, EPlOBRG00000001490, EPlOBRG00000001491, EPlOBRG00000001493, EPlOBRG00000001595, EPlOBRG00000001634, EPlOBRG00000001636, EPlOBRG00000001645, EPlOBRG00000001653, EPlOBRG00000001668, EPlOBRG00000001678, EPlOBRG00000001682, EPlOBRG00000001723, EPlOBRG00000001730, EPlOBRG00000001761, EPlOBRG00000001762, EPlOBRG00000001767, EPlOBRG00000001794, EPlOBRG00000001815, EPlOBRG00000001833, EPlOBRG00000001847, EPlOBRG00000001860, EPlOBRG00000001861,
EPlOBRG00000001891, EPlOBRG00000001892, EPlOBRG00000001947, EPlOBRG00000001948, EPlOBRG00000001953, EPlOBRG00000001977, EPlOBRG00000001978, EPlOBRG00000002012, EPlOBRG00000002013, EPlOBRG00000002022, EPlOBRG00000002051, EPlOBRG00000002069, LIM, MED18, MLO, OB0037G10040, OB0037G10180, OB0037G10200, OB0037G10250, OB0037G10260, OB0037G10350, OB0037G10470, OB0038G10050, OB0039G10030, OB0041G10020,
OB0042G10040, OB0043G10020, OB0043G10080, OB0044G10010, OB0044G10020, OB0044G10070, OB0044G10090, OB0044G10160, OB0044G10180, OB0044G10210, OB0044G10240, OB0044G10250, OB0045G10020, OB0045G10050, OB0046G10010, OB0046G10040, OB0047G10060, OB0047G10070, OB0047G10100, OB0047G10120, OB0047G10140, OB0048G10080, OB0049G10040, OB0051G10070, OB0053G10070,
OB0055G10010, OB0055G10050, OB0056G10040, OB0057G10030, OB0065G10020, OB0066G10020, OB0068G10040, OB0071G10100, OB0071G10140, OB0071G10150, OB0072G10020, OB0073G10020, OB0076G10020, OB0076G10050, OB0076G10060, OB0078G10010, OB0078G10030, OB0079G10020, OB0082G10100, OB0082G10110, OB0084G10010, OB0085G10010, OB0087G10030, OB0087G10040, OB0087G10050,
OB0088G10030, OB0091G10020, OB0092G10040, OB0092G10050, OB0093G10020, OB0093G10070, OB0095G10010, OB0096G10030, OB0097G10050, OB0098G10010, OB0099G10020, OB0102G10010, OB0103G10020, OB0103G10030, OB0104G10030, OB0110G10070, OB0113G10030, OB0116G10010, OB0116G10020, OB0116G10050, OB0119G10050, OB0123G10010, OB0123G10040, OB0123G10050, OB0126G10010,
OB0128G10020, OB0129G10010, OB0134G10020, OB0136G10010, OB0143G10010, OB0151G10020, OB0153G10020, OB0156G10010, OB0164G10010, OB0168G10050, OB0171G10010, OB0171G10020, OB0176G10010, OB0189G10010, OB0191G10010, OB0193G10020, OB0194G10010, OB01G10020, OB01G10040, OB01G10110, OB01G10160, OB01G10190, OB01G10200, OB01G10210, OB01G10250,
OB01G10280, OB01G10360, OB01G10460, OB01G10470, OB01G10480, OB01G10630, OB01G10720, OB01G10800, OB01G10840, OB01G10870, OB01G10880, OB01G10900, OB01G10930, OB01G11030, OB01G11170, OB01G11250, OB01G11310, OB01G11350, OB01G11390, OB01G11470, OB01G11480, OB01G11490, OB01G11530, OB01G11600, OB01G11640,
OB01G11680, OB01G11700, OB01G11710, OB01G11820, OB01G11840, OB01G11870, OB01G11930, OB01G11950, OB01G11960, OB01G12000, OB01G12060, OB01G12070, OB01G12120, OB01G12340, OB01G12410, OB01G12460, OB01G12470, OB01G12540, OB01G12550, OB01G12570, OB01G12630, OB01G12670, OB01G12680, OB01G12700, OB01G12710,
OB01G12780, OB01G12790, OB01G12840, OB01G13000, OB01G13220, OB01G13340, OB01G13480, OB01G13570, OB01G13750, OB01G13790, OB01G13810, OB01G13920, OB01G13930, OB01G13990, OB01G14020, OB01G14160, OB01G14200, OB01G14210, OB01G14240, OB01G14300, OB01G14340, OB01G14360, OB01G14370, OB01G14400, OB01G14410,
OB01G14460, OB01G14470, OB01G14490, OB01G14620, OB01G14640, OB01G14660, OB01G14700, OB01G14750, OB01G14760, OB01G14780, OB01G14940, OB01G14970, OB01G15110, OB01G15140, OB01G15150, OB01G15240, OB01G15250, OB01G15270, OB01G15280, OB01G15290, OB01G15340, OB01G15360, OB01G15370, OB01G15380, OB01G15440,
OB01G15490, OB01G15520, OB01G15540, OB01G15560, OB01G15570, OB01G15580, OB01G15590, OB01G15620, OB01G15880, OB01G15920, OB01G16020, OB01G16190, OB01G16250, OB01G16270, OB01G16320, OB01G16340, OB01G16360, OB01G16440, OB01G16460, OB01G16520, OB01G16620, OB01G16640, OB01G16660, OB01G16760, OB01G16770,
OB01G16810, OB01G16830, OB01G16840, OB01G16920, OB01G16970, OB01G16980, OB01G16990, OB01G17000, OB01G17070, OB01G17090, OB01G17120, OB01G17150, OB01G17190, OB01G17210, OB01G17230, OB01G17330, OB01G17500, OB01G17530, OB01G17540, OB01G17790, OB01G17860, OB01G17870, OB01G17910, OB01G17930, OB01G17940,
OB01G18000, OB01G18010, OB01G18050, OB01G18170, OB01G18190, OB01G18200, OB01G18260, OB01G18290, OB01G18350, OB01G18360, OB01G18380, OB01G18610, OB01G18740, OB01G18750, OB01G18830, OB01G18900, OB01G19030, OB01G19120, OB01G19180, OB01G19210, OB01G19260, OB01G19270, OB01G19280, OB01G19290, OB01G19320,
OB01G19340, OB01G19400, OB01G19410, OB01G19430, OB01G19470, OB01G19610, OB01G19620, OB01G19630, OB01G19640, OB01G19650, OB01G19730, OB01G19760, OB01G19780, OB01G19790, OB01G19880, OB01G19960, OB01G20060, OB01G20130, OB01G20150, OB01G20160, OB01G20170, OB01G20240, OB01G20260, OB01G20280, OB01G20310,
OB01G20320, OB01G20350, OB01G20370, OB01G20490, OB01G20510, OB01G20540, OB01G20630, OB01G20700, OB01G20750, OB01G20820, OB01G20830, OB01G20840, OB01G20850, OB01G20870, OB01G20890, OB01G20910, OB01G20920, OB01G20970, OB01G21080, OB01G21120, OB01G21130, OB01G21160, OB01G21170, OB01G21180, OB01G21220,
OB01G21320, OB01G21340, OB01G21420, OB01G21490, OB01G21520, OB01G21560, OB01G21580, OB01G21600, OB01G21630, OB01G21640, OB01G21660, OB01G21770, OB01G21780, OB01G21810, OB01G21860, OB01G21910, OB01G21920, OB01G21940, OB01G21950, OB01G21960, OB01G21970, OB01G22010, OB01G22030, OB01G22070, OB01G22080,
OB01G22100, OB01G22150, OB01G22230, OB01G22290, OB01G22310, OB01G22420, OB01G22610, OB01G22730, OB01G22760, OB01G22860, OB01G22900, OB01G22920, OB01G22990, OB01G23000, OB01G23060, OB01G23070, OB01G23160, OB01G23240, OB01G23340, OB01G23400, OB01G23490, OB01G23560, OB01G23580, OB01G23590, OB01G23620,
OB01G23630, OB01G23660, OB01G23740, OB01G23760, OB01G23810, OB01G23830, OB01G23890, OB01G23910, OB01G24010, OB01G24030, OB01G24070, OB01G24080, OB01G24090, OB01G24280, OB01G24530, OB01G24640, OB01G24680, OB01G24710, OB01G24760, OB01G24820, OB01G24880, OB01G25040, OB01G25070, OB01G25100, OB01G25140,
OB01G25220, OB01G25230, OB01G25240, OB01G25270, OB01G25290, OB01G25540, OB01G25650, OB01G25700, OB01G25720, OB01G25840, OB01G25850, OB01G25870, OB01G25890, OB01G25910, OB01G25920, OB01G25930, OB01G26020, OB01G26030, OB01G26100, OB01G26160, OB01G26180, OB01G26220, OB01G26230, OB01G26470, OB01G26520,
OB01G26530, OB01G26560, OB01G26590, OB01G26620, OB01G26640, OB01G26740, OB01G26750, OB01G26790, OB01G26830, OB01G26860, OB01G26880, OB01G26920, OB01G26970, OB01G26980, OB01G27010, OB01G27030, OB01G27080, OB01G27110, OB01G27250, OB01G27370, OB01G27400, OB01G27530, OB01G27540, OB01G27660, OB01G27680,
OB01G27690, OB01G27790, OB01G27800, OB01G27900, OB01G27930, OB01G27960, OB01G28040, OB01G28050, OB01G28060, OB01G28070, OB01G28200, OB01G28240, OB01G28290, OB01G28310, OB01G28440, OB01G28520, OB01G28550, OB01G28580, OB01G28600, OB01G28760, OB01G28840, OB01G28870, OB01G28900, OB01G28920, OB01G28980,
OB01G29020, OB01G29110, OB01G29140, OB01G29160, OB01G29210, OB01G29220, OB01G29240, OB01G29250, OB01G29290, OB01G29300, OB01G29330, OB01G29490, OB01G29500, OB01G29570, OB01G29620, OB01G29710, OB01G29720, OB01G29750, OB01G29760, OB01G29800, OB01G29860, OB01G29920, OB01G29980, OB01G29990, OB01G30000,
OB01G30110, OB01G30140, OB01G30170, OB01G30190, OB01G30220, OB01G30240, OB01G30290, OB01G30380, OB01G30400, OB01G30420, OB01G30440, OB01G30510, OB01G30540, OB01G30560, OB01G30580, OB01G30590, OB01G30600, OB01G30610, OB01G30630, OB01G30640, OB01G30650, OB01G30730, OB01G30750, OB01G30790, OB01G30850,
OB01G30890, OB01G30930, OB01G31000, OB01G31010, OB01G31020, OB01G31030, OB01G31100, OB01G31110, OB01G31140, OB01G31170, OB01G31260, OB01G31320, OB01G31330, OB01G31420, OB01G31490, OB01G31510, OB01G31590, OB01G31640, OB01G31650, OB01G31660, OB01G31700, OB01G31740, OB01G31810, OB01G31830, OB01G31890,
OB01G31910, OB01G31960, OB01G32020, OB01G32040, OB01G32060, OB01G32080, OB01G32100, OB01G32110, OB01G32150, OB01G32270, OB01G32320, OB01G32340, OB01G32360, OB01G32450, OB01G32630, OB01G32690, OB01G32720, OB01G32780, OB01G32930, OB01G32950, OB01G32960, OB01G33150, OB01G33210, OB01G33280, OB01G33290,
OB01G33320, OB01G33420, OB01G33690, OB01G33800, OB01G33820, OB01G33830, OB01G33870, OB01G33920, OB01G34090, OB01G34100, OB01G34170, OB01G34250, OB01G34280, OB01G34290, OB01G34340, OB01G34350, OB01G34410, OB01G34480, OB01G34560, OB01G34590, OB01G34630, OB01G34760, OB01G34770, OB01G34850, OB01G34890,
OB01G34910, OB01G34990, OB01G35020, OB01G35060, OB01G35070, OB01G35190, OB01G35230, OB01G35240, OB01G35290, OB01G35370, OB01G35590, OB01G35720, OB01G35730, OB01G35800, OB01G35840, OB01G35890, OB01G36070, OB01G36120, OB01G36200, OB01G36280, OB01G36440, OB01G36480, OB01G36500, OB01G36670, OB01G36680,
OB01G36690, OB01G36720, OB01G36810, OB01G36880, OB01G36930, OB01G36940, OB01G36950, OB01G37030, OB01G37040, OB01G37150, OB01G37160, OB01G37310, OB01G37420, OB01G37480, OB01G37490, OB01G37500, OB01G37530, OB01G37570, OB01G37610, OB01G37660, OB01G37710, OB01G37790, OB01G37850, OB01G37930, OB01G37940,
OB01G37950, OB01G37980, OB01G38050, OB01G38120, OB01G38130, OB01G38250, OB01G38270, OB01G38320, OB01G38330, OB01G38390, OB01G38400, OB01G38410, OB01G38490, OB01G38610, OB01G38620, OB01G38640, OB01G38740, OB01G38750, OB01G38760, OB01G38990, OB01G39000, OB01G39100, OB01G39110, OB01G39120, OB01G39150,
OB01G39160, OB01G39270, OB01G39280, OB01G39560, OB01G39590, OB01G39610, OB01G39700, OB01G39760, OB01G39790, OB01G39820, OB01G39910, OB01G39940, OB01G39980, OB01G40100, OB01G40290, OB01G40320, OB01G40390, OB01G40490, OB01G40500, OB01G40520, OB01G40660, OB01G40780, OB01G40840, OB01G40940, OB01G40960,
OB01G41020, OB01G41040, OB01G41110, OB01G41120, OB01G41160, OB01G41180, OB01G41200, OB01G41220, OB01G41420, OB01G41460, OB01G41570, OB01G41590, OB01G41640, OB01G41730, OB01G41850, OB01G41890, OB01G41950, OB01G41970, OB01G42070, OB01G42110, OB01G42190, OB01G42230, OB01G42340, OB01G42350, OB01G42470,
OB01G42640, OB01G42650, OB01G42790, OB01G42820, OB01G42860, OB01G42930, OB01G43030, OB01G43190, OB01G43220, OB01G43250, OB01G43350, OB01G43360, OB01G43370, OB01G43610, OB01G43710, OB01G43760, OB01G43770, OB01G43790, OB01G43840, OB01G43860, OB01G43930, OB01G43940, OB01G43950, OB01G44030, OB01G44220,
OB01G44280, OB01G44540, OB01G44570, OB01G44650, OB01G44740, OB01G44760, OB01G44810, OB01G44870, OB01G45070, OB01G45550, OB01G45670, OB01G45750, OB01G45760, OB01G45770, OB01G45930, OB01G45970, OB01G45990, OB01G46050, OB01G46200, OB01G46210, OB01G46260, OB01G46600, OB01G46700, OB01G46800, OB01G46860,
OB01G47140, OB01G47270, OB01G47280, OB01G47350, OB01G47400, OB01G47440, OB01G47450, OB01G47490, OB01G47500, OB01G47630, OB01G47640, OB01G47700, OB01G47720, OB01G47790, OB01G47810, OB01G47830, OB01G47840, OB01G47890, OB01G47920, OB01G47960, OB01G48080, OB01G48220, OB01G48340, OB01G48350, OB01G48370,
OB01G48390, OB01G48460, OB01G48540, OB01G48560, OB01G48600, OB01G48630, OB01G48640, OB01G48650, OB01G48780, OB01G48830, OB01G48880, OB01G48920, OB01G48980, OB01G49000, OB01G49030, OB01G49050, OB01G49120, OB01G49150, OB01G49170, OB01G49210, OB01G49230, OB01G49240, OB01G49330, OB01G49380, OB01G49390,
OB01G49430, OB01G49450, OB01G49510, OB01G49580, OB01G49690, OB01G49750, OB01G49760, OB01G49790, OB01G49820, OB01G49890, OB01G49950, OB01G49970, OB01G49980, OB01G50150, OB01G50160, OB01G50180, OB01G50220, OB01G50230, OB01G50310, OB01G50380, OB01G50390, OB01G50530, OB01G50560, OB01G50650, OB01G50670,
OB01G50680, OB01G50790, OB01G50850, OB01G50920, OB01G50980, OB01G51020, OB01G51050, OB01G51110, OB01G51120, OB01G51150, OB01G51160, OB01G51240, OB01G51310, OB01G51320, OB01G51340, OB01G51370, OB01G51400, OB01G51480, OB01G51530, OB01G51560, OB01G51760, OB01G51770, OB01G51780, OB01G51850, OB01G51870,
OB01G51880, OB01G51890, OB01G51920, OB01G51940, OB01G52000, OB01G52020, OB01G52040, OB01G52060, OB01G52080, OB01G52100, OB01G52140, OB01G52150, OB01G52160, OB01G52300, OB01G52310, OB01G52360, OB01G52390, OB01G52500, OB01G52510, OB01G52540, OB01G52570, OB01G52750, OB01G52760, OB01G52840, OB01G52920,
OB01G53030, OB01G53100, OB01G53120, OB01G53180, OB01G53230, OB01G53240, OB01G53260, OB01G53310, OB01G53320, OB01G53420, OB01G53500, OB01G53510, OB01G53540, OB01G53620, OB01G53640, OB01G53680, OB01G53750, OB01G53910, OB01G54050, OB01G54080, OB01G54100, OB01G54150, OB01G54170, OB01G54190, OB01G54210,
OB01G54230, OB01G54240, OB01G54300, OB01G54310, OB01G54340, OB01G54350, OB01G54360, OB01G54390, OB01G54420, OB01G54450, OB01G54460, OB01G54470, OB01G54480, OB01G54530, OB01G54560, OB01G54630, OB01G54650, OB01G54750, OB01G54760, OB01G54810, OB01G54840, OB01G54870, OB01G54880, OB01G54900, OB01G54970,
OB01G54980, OB01G55000, OB01G55040, OB01G55060, OB01G55110, OB01G55160, OB0207G10030, OB0208G10020, OB0208G10040, OB0209G10040, OB0215G10010, OB0216G10010, OB0216G10020, OB0220G10010, OB0233G10010, OB0235G10040, OB0236G10020, OB0245G10010, OB0255G10010, OB0258G10010, OB0262G10010, OB0263G10010, OB0263G10020, OB0272G10010, OB0295G10010,
OB0297G10010, OB02G10030, OB02G10060, OB02G10120, OB02G10130, OB02G10150, OB02G10220, OB02G10310, OB02G10440, OB02G10600, OB02G10670, OB02G10730, OB02G10780, OB02G10790, OB02G10800, OB02G10840, OB02G10950, OB02G10970, OB02G11010, OB02G11050, OB02G11070, OB02G11100, OB02G11210, OB02G11290, OB02G11300,
OB02G11310, OB02G11320, OB02G11330, OB02G11350, OB02G11390, OB02G11440, OB02G11580, OB02G11590, OB02G11610, OB02G11650, OB02G11710, OB02G11730, OB02G11740, OB02G11750, OB02G11820, OB02G11850, OB02G11900, OB02G11920, OB02G12110, OB02G12140, OB02G12170, OB02G12220, OB02G12330, OB02G12380, OB02G12390,
OB02G12410, OB02G12440, OB02G12480, OB02G12530, OB02G12550, OB02G12580, OB02G12610, OB02G12660, OB02G12750, OB02G12780, OB02G12840, OB02G12860, OB02G12910, OB02G12930, OB02G12940, OB02G12960, OB02G13000, OB02G13010, OB02G13080, OB02G13140, OB02G13150, OB02G13160, OB02G13230, OB02G13280, OB02G13290,
OB02G13360, OB02G13400, OB02G13410, OB02G13440, OB02G13460, OB02G13490, OB02G13730, OB02G13770, OB02G13800, OB02G13830, OB02G13850, OB02G13870, OB02G13990, OB02G14000, OB02G14130, OB02G14220, OB02G14230, OB02G14250, OB02G14280, OB02G14300, OB02G14430, OB02G14450, OB02G14540, OB02G14560, OB02G14580,
OB02G14590, OB02G14640, OB02G14690, OB02G14710, OB02G14720, OB02G14760, OB02G14840, OB02G14860, OB02G14920, OB02G14950, OB02G15000, OB02G15010, OB02G15040, OB02G15060, OB02G15080, OB02G15120, OB02G15130, OB02G15280, OB02G15290, OB02G15300, OB02G15330, OB02G15390, OB02G15520, OB02G15550, OB02G15560,
OB02G15610, OB02G15650, OB02G15660, OB02G15740, OB02G15850, OB02G15980, OB02G16060, OB02G16090, OB02G16140, OB02G16160, OB02G16180, OB02G16190, OB02G16380, OB02G16420, OB02G16450, OB02G16620, OB02G16640, OB02G16690, OB02G16820, OB02G16830, OB02G16840, OB02G16930, OB02G16960, OB02G16970, OB02G16980,
OB02G17000, OB02G17020, OB02G17070, OB02G17080, OB02G17120, OB02G17140, OB02G17150, OB02G17180, OB02G17370, OB02G17440, OB02G17480, OB02G17500, OB02G17530, OB02G17550, OB02G17680, OB02G17690, OB02G17770, OB02G17870, OB02G17890, OB02G17950, OB02G17980, OB02G18020, OB02G18040, OB02G18060, OB02G18100,
OB02G18160, OB02G18220, OB02G18240, OB02G18260, OB02G18270, OB02G18300, OB02G18320, OB02G18370, OB02G18420, OB02G18480, OB02G18520, OB02G18540, OB02G18560, OB02G18570, OB02G18610, OB02G18690, OB02G18700, OB02G18780, OB02G18800, OB02G18850, OB02G18860, OB02G18890, OB02G18920, OB02G18960, OB02G18970,
OB02G18990, OB02G19060, OB02G19110, OB02G19190, OB02G19300, OB02G19330, OB02G19340, OB02G19360, OB02G19370, OB02G19410, OB02G19420, OB02G19430, OB02G19440, OB02G19570, OB02G19610, OB02G19630, OB02G19730, OB02G19830, OB02G19870, OB02G19900, OB02G19910, OB02G19920, OB02G20010, OB02G20070, OB02G20150,
OB02G20160, OB02G20200, OB02G20260, OB02G20290, OB02G20320, OB02G20430, OB02G20450, OB02G20500, OB02G20610, OB02G20650, OB02G20670, OB02G20700, OB02G20710, OB02G20720, OB02G20770, OB02G20780, OB02G20790, OB02G20810, OB02G20840, OB02G20870, OB02G20900, OB02G20970, OB02G21010, OB02G21060, OB02G21090,
OB02G21110, OB02G21120, OB02G21150, OB02G21160, OB02G21170, OB02G21200, OB02G21210, OB02G21230, OB02G21250, OB02G21270, OB02G21290, OB02G21310, OB02G21380, OB02G21420, OB02G21510, OB02G21520, OB02G21540, OB02G21560, OB02G21600, OB02G21650, OB02G21740, OB02G21780, OB02G21970, OB02G22000, OB02G22010,
OB02G22040, OB02G22080, OB02G22090, OB02G22150, OB02G22160, OB02G22190, OB02G22230, OB02G22240, OB02G22270, OB02G22300, OB02G22310, OB02G22340, OB02G22380, OB02G22450, OB02G22550, OB02G22570, OB02G22610, OB02G22620, OB02G22740, OB02G22800, OB02G22810, OB02G22830, OB02G22840, OB02G22850, OB02G22880,
OB02G22910, OB02G22960, OB02G22980, OB02G23000, OB02G23010, OB02G23040, OB02G23060, OB02G23240, OB02G23280, OB02G23310, OB02G23390, OB02G23490, OB02G23500, OB02G23570, OB02G23580, OB02G23610, OB02G23710, OB02G23730, OB02G23780, OB02G23800, OB02G24140, OB02G24160, OB02G24180, OB02G24190, OB02G24240,
OB02G24260, OB02G24300, OB02G24310, OB02G24340, OB02G24350, OB02G24360, OB02G24410, OB02G24550, OB02G24580, OB02G24650, OB02G24710, OB02G24770, OB02G24780, OB02G24870, OB02G24930, OB02G25030, OB02G25050, OB02G25060, OB02G25130, OB02G25280, OB02G25300, OB02G25350, OB02G25370, OB02G25390, OB02G25410,
OB02G25490, OB02G25530, OB02G25540, OB02G25550, OB02G25570, OB02G25640, OB02G25780, OB02G25860, OB02G25890, OB02G25900, OB02G25920, OB02G26220, OB02G26240, OB02G26320, OB02G26380, OB02G26390, OB02G26410, OB02G26500, OB02G26570, OB02G26630, OB02G26650, OB02G26700, OB02G26910, OB02G26930, OB02G26940,
OB02G26950, OB02G26960, OB02G27070, OB02G27160, OB02G27230, OB02G27270, OB02G27310, OB02G27320, OB02G27350, OB02G27380, OB02G27470, OB02G27610, OB02G27760, OB02G27830, OB02G27860, OB02G27880, OB02G27890, OB02G27910, OB02G27990, OB02G28060, OB02G28120, OB02G28130, OB02G28150, OB02G28160, OB02G28170,
OB02G28210, OB02G28220, OB02G28240, OB02G28370, OB02G28390, OB02G28430, OB02G28450, OB02G28490, OB02G28550, OB02G28560, OB02G28590, OB02G28660, OB02G28680, OB02G28710, OB02G28780, OB02G28840, OB02G28850, OB02G28860, OB02G28890, OB02G29010, OB02G29040, OB02G29200, OB02G29260, OB02G29270, OB02G29330,
OB02G29360, OB02G29380, OB02G29420, OB02G29560, OB02G29620, OB02G29630, OB02G29720, OB02G29790, OB02G29850, OB02G29870, OB02G29930, OB02G30020, OB02G30060, OB02G30090, OB02G30120, OB02G30150, OB02G30210, OB02G30230, OB02G30280, OB02G30290, OB02G30370, OB02G30430, OB02G30440, OB02G30470, OB02G30540,
OB02G30550, OB02G30610, OB02G30640, OB02G30680, OB02G30690, OB02G30730, OB02G30760, OB02G30800, OB02G30850, OB02G30860, OB02G30940, OB02G30980, OB02G30990, OB02G31060, OB02G31090, OB02G31150, OB02G31210, OB02G31240, OB02G31270, OB02G31320, OB02G31350, OB02G31360, OB02G31630, OB02G31790, OB02G31830,
OB02G31880, OB02G31890, OB02G31920, OB02G31930, OB02G32040, OB02G32250, OB02G32280, OB02G32370, OB02G32480, OB02G32540, OB02G32550, OB02G32560, OB02G32580, OB02G32660, OB02G32680, OB02G32730, OB02G32750, OB02G32890, OB02G32940, OB02G33000, OB02G33060, OB02G33090, OB02G33100, OB02G33190, OB02G33250,
OB02G33350, OB02G33400, OB02G33420, OB02G33430, OB02G33530, OB02G33610, OB02G33720, OB02G33820, OB02G33880, OB02G33930, OB02G33940, OB02G33990, OB02G34120, OB02G34230, OB02G34270, OB02G34450, OB02G34720, OB02G34770, OB02G34860, OB02G34880, OB02G34910, OB02G34930, OB02G34970, OB02G35040, OB02G35090,
OB02G35210, OB02G35280, OB02G35290, OB02G35320, OB02G35330, OB02G35340, OB02G35600, OB02G35630, OB02G35640, OB02G35670, OB02G35750, OB02G35870, OB02G35890, OB02G35930, OB02G35970, OB02G36020, OB02G36040, OB02G36140, OB02G36150, OB02G36240, OB02G36280, OB02G36560, OB02G36680, OB02G36700, OB02G36860,
OB02G36880, OB02G36920, OB02G37050, OB02G37060, OB02G37070, OB02G37110, OB02G37120, OB02G37130, OB02G37160, OB02G37210, OB02G37220, OB02G37230, OB02G37280, OB02G37420, OB02G37510, OB02G37620, OB02G37660, OB02G37810, OB02G37890, OB02G37920, OB02G37940, OB02G37960, OB02G38060, OB02G38080, OB02G38140,
OB02G38280, OB02G38290, OB02G38430, OB02G38460, OB02G38560, OB02G38670, OB02G38690, OB02G38750, OB02G38770, OB02G38820, OB02G38920, OB02G39010, OB02G39050, OB02G39080, OB02G39560, OB02G39600, OB02G39630, OB02G39670, OB02G39700, OB02G39870, OB02G39920, OB02G39930, OB02G40290, OB02G40360, OB02G40380,
OB02G40430, OB02G40570, OB02G40660, OB02G40690, OB02G40710, OB02G40740, OB02G40780, OB02G40840, OB02G40850, OB02G40870, OB02G40900, OB02G41060, OB02G41150, OB02G41260, OB02G41290, OB02G41390, OB02G41410, OB02G41490, OB02G41530, OB02G41730, OB02G41740, OB02G41760, OB02G41800, OB02G41810, OB02G41880,
OB02G41890, OB02G41930, OB02G42030, OB02G42040, OB02G42080, OB02G42100, OB02G42120, OB02G42170, OB02G42190, OB02G42220, OB02G42240, OB02G42260, OB02G42300, OB02G42310, OB02G42330, OB02G42350, OB02G42420, OB02G42430, OB02G42440, OB02G42450, OB02G42480, OB02G42500, OB02G42560, OB02G42630, OB02G42670,
OB02G42740, OB02G42760, OB02G42800, OB02G42810, OB02G42850, OB02G42950, OB02G42970, OB02G43020, OB02G43070, OB02G43110, OB02G43120, OB02G43130, OB02G43160, OB02G43230, OB02G43260, OB02G43300, OB02G43460, OB02G43550, OB02G43600, OB02G43720, OB02G43790, OB02G43950, OB02G43960, OB02G43990, OB02G44010,
OB02G44140, OB02G44150, OB02G44180, OB02G44290, OB02G44330, OB02G44360, OB02G44440, OB02G44450, OB02G44490, OB02G44540, OB02G44560, OB02G44590, OB02G44620, OB02G44640, OB02G44710, OB02G44720, OB02G44730, OB02G44760, OB02G44770, OB02G44790, OB02G44840, OB02G44860, OB02G44890, OB02G44910, OB02G44950,
OB02G44960, OB02G45110, OB02G45180, OB02G45200, OB02G45380, OB02G45410, OB02G45530, OB02G45540, OB02G45570, OB0302G10010, OB0312G10010, OB0315G10010, OB0317G10010, OB0325G10010, OB0325G10020, OB0332G10010, OB0349G10010, OB03G10010, OB03G10040, OB03G10070, OB03G10110, OB03G10280, OB03G10290, OB03G10360, OB03G10370,
OB03G10390, OB03G10400, OB03G10420, OB03G10470, OB03G10560, OB03G10580, OB03G10590, OB03G10640, OB03G10650, OB03G10770, OB03G10790, OB03G10850, OB03G10890, OB03G10990, OB03G11080, OB03G11120, OB03G11190, OB03G11240, OB03G11340, OB03G11380, OB03G11560, OB03G11610, OB03G11620, OB03G11640, OB03G11710,
OB03G11770, OB03G11800, OB03G11830, OB03G11930, OB03G12000, OB03G12030, OB03G12060, OB03G12130, OB03G12210, OB03G12270, OB03G12300, OB03G12450, OB03G12470, OB03G12490, OB03G12510, OB03G12520, OB03G12530, OB03G12610, OB03G12640, OB03G12690, OB03G12770, OB03G12790, OB03G12830, OB03G12940, OB03G12960,
OB03G12980, OB03G13000, OB03G13070, OB03G13150, OB03G13280, OB03G13300, OB03G13480, OB03G13490, OB03G13530, OB03G13550, OB03G13620, OB03G13750, OB03G13850, OB03G13930, OB03G14010, OB03G14040, OB03G14100, OB03G14120, OB03G14130, OB03G14160, OB03G14170, OB03G14350, OB03G14370, OB03G14430, OB03G14450,
OB03G14510, OB03G14520, OB03G14560, OB03G14580, OB03G14590, OB03G14630, OB03G14640, OB03G14660, OB03G14680, OB03G14690, OB03G14700, OB03G14760, OB03G14830, OB03G15090, OB03G15100, OB03G15110, OB03G15230, OB03G15380, OB03G15410, OB03G15430, OB03G15520, OB03G15550, OB03G15590, OB03G15800, OB03G15820,
OB03G15870, OB03G15890, OB03G15900, OB03G16010, OB03G16020, OB03G16150, OB03G16190, OB03G16240, OB03G16280, OB03G16350, OB03G16480, OB03G16530, OB03G16560, OB03G16580, OB03G16740, OB03G16880, OB03G16930, OB03G16950, OB03G16960, OB03G16980, OB03G16990, OB03G17010, OB03G17040, OB03G17090, OB03G17350,
OB03G17480, OB03G17490, OB03G17520, OB03G17590, OB03G17720, OB03G17870, OB03G17910, OB03G17970, OB03G17990, OB03G18030, OB03G18050, OB03G18070, OB03G18190, OB03G18240, OB03G18260, OB03G18270, OB03G18290, OB03G18360, OB03G18380, OB03G18520, OB03G18590, OB03G18600, OB03G18610, OB03G18630, OB03G18660,
OB03G18670, OB03G18680, OB03G18700, OB03G18750, OB03G18820, OB03G18860, OB03G18950, OB03G18980, OB03G19200, OB03G19260, OB03G19400, OB03G19410, OB03G19430, OB03G19490, OB03G19510, OB03G19530, OB03G19540, OB03G19640, OB03G19720, OB03G19770, OB03G19800, OB03G19810, OB03G19830, OB03G19930, OB03G20070,
OB03G20130, OB03G20150, OB03G20180, OB03G20200, OB03G20330, OB03G20340, OB03G20360, OB03G20470, OB03G20800, OB03G21010, OB03G21190, OB03G21250, OB03G21300, OB03G21320, OB03G21380, OB03G21390, OB03G21400, OB03G21440, OB03G21470, OB03G21520, OB03G21640, OB03G21730, OB03G21800, OB03G21870, OB03G21880,
OB03G22150, OB03G22180, OB03G22200, OB03G22210, OB03G22260, OB03G22280, OB03G22330, OB03G22360, OB03G22420, OB03G22460, OB03G22470, OB03G22570, OB03G22710, OB03G22760, OB03G22810, OB03G22820, OB03G22840, OB03G22870, OB03G22960, OB03G22970, OB03G22990, OB03G23050, OB03G23080, OB03G23090, OB03G23160,
OB03G23280, OB03G23440, OB03G23650, OB03G23840, OB03G23880, OB03G23890, OB03G23910, OB03G23920, OB03G23930, OB03G23960, OB03G24050, OB03G24060, OB03G24110, OB03G24120, OB03G24290, OB03G24310, OB03G24380, OB03G24420, OB03G24470, OB03G24490, OB03G24500, OB03G24640, OB03G24650, OB03G24700, OB03G24860,
OB03G24940, OB03G25420, OB03G25620, OB03G25710, OB03G25750, OB03G25770, OB03G25790, OB03G25900, OB03G25920, OB03G25980, OB03G26030, OB03G26050, OB03G26070, OB03G26120, OB03G26450, OB03G26510, OB03G26530, OB03G26570, OB03G26600, OB03G26640, OB03G26650, OB03G26700, OB03G26740, OB03G26750, OB03G26790,
OB03G26800, OB03G26940, OB03G26950, OB03G27010, OB03G27050, OB03G27060, OB03G27110, OB03G27210, OB03G27350, OB03G27430, OB03G27440, OB03G27450, OB03G27490, OB03G27510, OB03G27520, OB03G27580, OB03G27590, OB03G27600, OB03G27650, OB03G27660, OB03G27680, OB03G27700, OB03G27720, OB03G27740, OB03G27790,
OB03G27800, OB03G27830, OB03G27840, OB03G27900, OB03G27980, OB03G28030, OB03G28050, OB03G28090, OB03G28100, OB03G28110, OB03G28190, OB03G28250, OB03G28310, OB03G28330, OB03G28360, OB03G28380, OB03G28420, OB03G28440, OB03G28510, OB03G28530, OB03G28580, OB03G28690, OB03G28700, OB03G28730, OB03G28870,
OB03G28980, OB03G28990, OB03G29080, OB03G29130, OB03G29140, OB03G29160, OB03G29190, OB03G29360, OB03G29470, OB03G29480, OB03G29530, OB03G29620, OB03G29640, OB03G29680, OB03G29710, OB03G29720, OB03G29860, OB03G29940, OB03G29960, OB03G30020, OB03G30080, OB03G30110, OB03G30140, OB03G30150, OB03G30170

Regulon: OB07G27820 targets
